# Peptidoglycan biosynthesis - Achromobacter aegrifaciens
KEGG pathway aaeg00550
Organism: Achromobacter aegrifaciens (Prokaryotes > Bacteria > Betaproteobacteria > Achromobacter)
Derived from the reference map by orthology, which does not show that the pathway is active here.
Class: Metabolism > Glycan biosynthesis and metabolism

Reactions
* UDP-N-acetyl-alpha-D-glucosamine => UDP-N-acetyl-3-(1-carboxyvinyl)-D-glucosamine. Phosphoenolpyruvate + UDP-N-acetyl-alpha-D-glucosamine <=> UDP-N-acetyl-3-(1-carboxyvinyl)-D-glucosamine + Orthophosphate (R00660, EC 2.5.1.7). Catalysed by UDP-N-acetylglucosamine 1-carboxyvinyltransferase: murA (RA224_00865), RA224_13855.
* UDP-N-acetyl-3-(1-carboxyvinyl)-D-glucosamine => UDP-N-acetylmuramate. UDP-N-acetylmuramate + NAD+ <=> UDP-N-acetyl-3-(1-carboxyvinyl)-D-glucosamine + NADH + H+ (R03191, EC 1.3.1.98). Catalysed by UDP-N-acetylmuramate dehydrogenase: murB (RA224_27025).
* UDP-N-acetylmuramate => UDP-N-acetylmuramoyl-L-alanine. ATP + UDP-N-acetylmuramate + L-Alanine <=> ADP + Orthophosphate + UDP-N-acetylmuramoyl-L-alanine (R03193, EC 6.3.2.8). Catalysed by UDP-N-acetylmuramate--alanine ligase: murC (RA224_28430).
* UDP-N-acetylmuramoyl-L-alanine => UDP-N-acetylmuramoyl-L-alanyl-D-glutamate. ATP + UDP-N-acetylmuramoyl-L-alanine + D-Glutamate <=> ADP + Orthophosphate + UDP-N-acetylmuramoyl-L-alanyl-D-glutamate (R02783, EC 6.3.2.9). Catalysed by UDP-N-acetylmuramoylalanine--D-glutamate ligase: murD (RA224_28445).
* UDPMurNAc(oyl-L-Ala-D-gamma-Glu-L-Lys-D-Ala-D-Ala) + di-trans,poly-cis-Undecaprenyl phosphate => MurAc(oyl-L-Ala-D-gamma-Glu-L-Lys-D-Ala-D-Ala)-diphospho-undecaprenol. UDPMurNAc(oyl-L-Ala-D-gamma-Glu-L-Lys-D-Ala-D-Ala) + di-trans,poly-cis-Undecaprenyl phosphate <=> UMP + MurAc(oyl-L-Ala-D-gamma-Glu-L-Lys-D-Ala-D-Ala)-diphospho-undecaprenol (R05629, EC 2.7.8.13). Catalysed by phospho-N-acetylmuramoyl-pentapeptide-transferase: mraY (RA224_28450).
* MurAc(oyl-L-Ala-D-gamma-Glu-L-Lys-D-Ala-D-Ala)-diphospho-undecaprenol => Undecaprenyl-diphospho-N-acetylmuramoyl-(N-acetylglucosamine)-L-alanyl-gamma-D-glutamyl-L-lysyl-D-alanyl-D-alanine. MurAc(oyl-L-Ala-D-gamma-Glu-L-Lys-D-Ala-D-Ala)-diphospho-undecaprenol + UDP-N-acetyl-alpha-D-glucosamine <=> Undecaprenyl-diphospho-N-acetylmuramoyl-(N-acetylglucosamine)-L-alanyl-gamma-D-glutamyl-L-lysyl-D-alanyl-D-alanine + UDP (R05662, EC 2.4.1.227). Catalysed by UDP-N-acetylglucosamine--N-acetylmuramyl-(pentapeptide) pyrophosphoryl-undecaprenol N-acetylglucosamine transferase: murG (RA224_28435).
* UDP-N-acetylmuramoyl-L-alanyl-D-glutamate => UDP-N-acetylmuramoyl-L-alanyl-gamma-D-glutamyl-meso-2,6-diaminopimelate. ATP + UDP-N-acetylmuramoyl-L-alanyl-D-glutamate + meso-2,6-Diaminoheptanedioate <=> ADP + Orthophosphate + UDP-N-acetylmuramoyl-L-alanyl-gamma-D-glutamyl-meso-2,6-diaminopimelate (R02788, EC 6.3.2.13). Catalysed by MurE/MurF fusion protein: murF (RA224_28455).
* UDP-N-acetylmuramoyl-L-alanyl-gamma-D-glutamyl-meso-2,6-diaminopimelate + D-Alanyl-D-alanine => UDP-N-acetylmuramoyl-L-alanyl-D-glutamyl-6-carboxy-L-lysyl-D-alanyl-D-alanine. ATP + UDP-N-acetylmuramoyl-L-alanyl-gamma-D-glutamyl-meso-2,6-diaminopimelate + D-Alanyl-D-alanine <=> ADP + Orthophosphate + UDP-N-acetylmuramoyl-L-alanyl-D-glutamyl-6-carboxy-L-lysyl-D-alanyl-D-alanine (R04617, EC 6.3.2.10). Catalysed by MurE/MurF fusion protein: murF.
* UDP-N-acetylmuramoyl-L-alanyl-D-glutamyl-6-carboxy-L-lysyl-D-alanyl-D-alanine + di-trans,poly-cis-Undecaprenyl phosphate => Undecaprenyl-diphospho-N-acetylmuramoyl-L-alanyl-D-glutamyl-meso-2,6-diaminopimeloyl-D-alanyl-D-alanine. UDP-N-acetylmuramoyl-L-alanyl-D-glutamyl-6-carboxy-L-lysyl-D-alanyl-D-alanine + di-trans,poly-cis-Undecaprenyl phosphate <=> UMP + Undecaprenyl-diphospho-N-acetylmuramoyl-L-alanyl-D-glutamyl-meso-2,6-diaminopimeloyl-D-alanyl-D-alanine (R05630, EC 2.7.8.13). Catalysed by phospho-N-acetylmuramoyl-pentapeptide-transferase: mraY.
* Undecaprenyl-diphospho-N-acetylmuramoyl-L-alanyl-D-glutamyl-meso-2,6-diaminopimeloyl-D-alanyl-D-alanine => Undecaprenyl-diphospho-N-acetylmuramoyl-(N-acetylglucosamine)-L-alanyl-D-glutamyl-meso-2,6-diaminopimeloyl-D-alanyl-D-alanine. Undecaprenyl-diphospho-N-acetylmuramoyl-L-alanyl-D-glutamyl-meso-2,6-diaminopimeloyl-D-alanyl-D-alanine + UDP-N-acetyl-alpha-D-glucosamine <=> Undecaprenyl-diphospho-N-acetylmuramoyl-(N-acetylglucosamine)-L-alanyl-D-glutamyl-meso-2,6-diaminopimeloyl-D-alanyl-D-alanine + UDP (R05032, EC 2.4.1.227). Catalysed by UDP-N-acetylglucosamine--N-acetylmuramyl-(pentapeptide) pyrophosphoryl-undecaprenol N-acetylglucosamine transferase: murG.
* UDP-N-acetyl-3-(1-carboxyvinyl)-D-glucosamine => UDP-N-acetylmuramate. UDP-N-acetylmuramate + NADP+ <=> UDP-N-acetyl-3-(1-carboxyvinyl)-D-glucosamine + NADPH + H+ (R03192, EC 1.3.1.98). Catalysed by UDP-N-acetylmuramate dehydrogenase: murB.
* D-Alanine <=> D-Alanyl-D-alanine. ATP + 2 D-Alanine <=> ADP + Orthophosphate + D-Alanyl-D-alanine (R01150, EC 6.3.2.4). Catalysed by D-alanine-D-alanine ligase: RA224_28425.
* trans,trans-Farnesyl diphosphate => di-trans,poly-cis-Undecaprenyl diphosphate. trans,trans-Farnesyl diphosphate + 8 Isopentenyl diphosphate <=> di-trans,poly-cis-Undecaprenyl diphosphate + 8 Diphosphate (R06447, EC 2.5.1.31). Catalysed by undecaprenyl diphosphate synthase: uppS (RA224_18845).
* di-trans,poly-cis-Undecaprenyl diphosphate => di-trans,poly-cis-Undecaprenyl phosphate. di-trans,poly-cis-Undecaprenyl diphosphate + H2O <=> di-trans,poly-cis-Undecaprenyl phosphate + Orthophosphate (R05627, EC 3.6.1.27). Catalysed by undecaprenyl-diphosphatase: RA224_10340; undecaprenyl-diphosphatase: RA224_06445.

Other genes on the map
* mtgA (RA224_02735): monofunctional biosynthetic peptidoglycan transglycosylase [K03814; EC 2.4.99.28]
* RA224_21155: PBP1A family penicillin-binding protein [K05366; EC 2.4.99.28, 3.4.16.4]
* RA224_31520: PBP1A family penicillin-binding protein [K05366; EC 2.4.99.28, 3.4.16.4]
* pbpC (RA224_12470): penicillin-binding protein 1C [K05367; EC 2.4.99.28]
* ftsW (RA224_28440): putative lipid II flippase FtsW [K03588; EC 2.4.99.28]
* rodA (RA224_30675): rod shape-determining protein RodA [K05837; EC 2.4.99.28]
* mrdA (RA224_30680): penicillin-binding protein 2 [K05515; EC 3.4.16.4]
* RA224_28460: penicillin-binding protein 2 [K03587; EC 3.4.16.4]
* RA224_08255: D-alanyl-D-alanine carboxypeptidase family protein [K07258; EC 3.4.16.4]
* RA224_31245: D-alanyl-D-alanine carboxypeptidase family protein [K07258; EC 3.4.16.4]
* dacB (RA224_06935): D-alanyl-D-alanine carboxypeptidase/D-alanyl-D-alanine-endopeptidase [K07259; EC 3.4.16.4, 3.4.21.-]
